MapMan bin: Protein modification > phosphorylation > protein serine/threonine phosphatase superfamily > PPP Fe-Zn-dependent phosphatase families
Species: Lupinus albus
Database: MapMan bin assignment (PLAZA 5.0)
Identifier: 18.4.25.1
Parent bin: Protein modification > phosphorylation > protein serine/threonine phosphatase superfamily
Child terms with annotated genes: Protein modification > phosphorylation > protein serine/threonine phosphatase superfamily > PPP Fe-Zn-dependent phosphatase families > PP1-class phosphatase (13); Protein modification > phosphorylation > protein serine/threonine phosphatase superfamily > PPP Fe-Zn-dependent phosphatase families > PP2A-class  phosphatase complexes (43); Protein modification > phosphorylation > protein serine/threonine phosphatase superfamily > PPP Fe-Zn-dependent phosphatase families > PP4-class phosphatase complex (5); Protein modification > phosphorylation > protein serine/threonine phosphatase superfamily > PPP Fe-Zn-dependent phosphatase families > PP5-class phosphatase (3); Protein modification > phosphorylation > protein serine/threonine phosphatase superfamily > PPP Fe-Zn-dependent phosphatase families > PP6-class phosphatase (2); Protein modification > phosphorylation > protein serine/threonine phosphatase superfamily > PPP Fe-Zn-dependent phosphatase families > PP7-class phosphatase (1); Protein modification > phosphorylation > protein serine/threonine phosphatase superfamily > PPP Fe-Zn-dependent phosphatase families > PPKL-class phosphatase (BSU/BSL) (5); Protein modification > phosphorylation > protein serine/threonine phosphatase superfamily > PPP Fe-Zn-dependent phosphatase families > Shewanella-like phosphatase (SLP) (2)

Protein modification > phosphorylation > protein serine/threonine phosphatase superfamily > PPP Fe-Zn-dependent phosphatase families > PP1-class phosphatase (13):
Lalb_Chr04g0250951, Lalb_Chr13g0290301, Lalb_Chr02g0149161, Lalb_Chr10g0104801, Lalb_Chr02g0150471, Lalb_Chr05g0224461, Lalb_Chr17g0346421, Lalb_Chr09g0333001, Lalb_Chr04g0260651, Lalb_Chr16g0390291, Lalb_Chr06g0168321, Lalb_Chr18g0045831, Lalb_Chr21g0311221

Protein modification > phosphorylation > protein serine/threonine phosphatase superfamily > PPP Fe-Zn-dependent phosphatase families > PP2A-class  phosphatase complexes (43):
Lalb_Chr13g0303761, Lalb_Chr02g0157951, Lalb_Chr05g0217391, Lalb_Chr11g0075651, Lalb_Chr12g0197641, Lalb_Chr16g0382631, Lalb_Chr02g0155411, Lalb_Chr24g0396281, Lalb_Chr02g0149131, Lalb_Chr22g0351721, Lalb_Chr10g0099901, Lalb_Chr06g0171881, Lalb_Chr22g0361621, Lalb_Chr21g0309041, Lalb_Chr07g0186651, Lalb_Chr25g0280581, Lalb_Chr25g0287651, Lalb_Chr08g0243811, Lalb_Chr21g0317611, Lalb_Chr06g0163741, Lalb_Chr06g0166161, Lalb_Chr24g0397731, Lalb_Chr11g0063961, Lalb_Chr07g0187241, Lalb_Chr01g0013351,
Lalb_Chr23g0277851, Lalb_Chr14g0371251, Lalb_Chr10g0099911, Lalb_Chr12g0205361, Lalb_Chr21g0315081, Lalb_Chr08g0230751, Lalb_Chr06g0168301, Lalb_Chr14g0372861, Lalb_Chr14g0367791, Lalb_Chr02g0146161, Lalb_Chr06g0169091, Lalb_Chr14g0367781, Lalb_Chr13g0294971, Lalb_Chr24g0402321, Lalb_Chr21g0311201, Lalb_Chr13g0302261, Lalb_Chr13g0294091, Lalb_Chr17g0342011

Protein modification > phosphorylation > protein serine/threonine phosphatase superfamily > PPP Fe-Zn-dependent phosphatase families > PP4-class phosphatase complex (5):
- Lalb_Chr17g0348721
- Lalb_Chr18g0058841
- Lalb_Chr13g0298401
- Lalb_Chr10g0107191
- Lalb_Chr19g0139881

Protein modification > phosphorylation > protein serine/threonine phosphatase superfamily > PPP Fe-Zn-dependent phosphatase families > PP5-class phosphatase (3):
Lalb_Chr10g0106801, Lalb_Chr17g0348361, Lalb_Chr20g0114141

Protein modification > phosphorylation > protein serine/threonine phosphatase superfamily > PPP Fe-Zn-dependent phosphatase families > PP6-class phosphatase (2):
Lalb_Chr17g0337631 Lalb_Chr10g0094721

Protein modification > phosphorylation > protein serine/threonine phosphatase superfamily > PPP Fe-Zn-dependent phosphatase families > PP7-class phosphatase (1):
- Lalb_Chr05g0229471

Protein modification > phosphorylation > protein serine/threonine phosphatase superfamily > PPP Fe-Zn-dependent phosphatase families > PPKL-class phosphatase (BSU/BSL) (5):
Lalb_Chr22g0349491, Lalb_Chr03g0028451, Lalb_Chr19g0136221, Lalb_Chr02g0143001, Lalb_Chr02g0143011

Protein modification > phosphorylation > protein serine/threonine phosphatase superfamily > PPP Fe-Zn-dependent phosphatase families > Shewanella-like phosphatase (SLP) (2):
Lalb_Chr04g0251991, Lalb_Chr10g0093701
